A KEGG organism pathway
Organism: Mycolicibacterium monacense (Prokaryotes > Bacteria > Actinomycetota > Mycolicibacterium)
Derived from the reference map by orthology, which does not show that the pathway is active here.

Genes
  EWR22_23565: Ku protein [K10979]
  EWR22_23520: ATP-dependent DNA ligase [K01971; EC 6.5.1.1]

The pathway described above: Non-homologous end-joining - Mycolicibacterium monacense
KEGG pathway mmon03450
Class: Genetic Information Processing > Replication and repair

Nonhomologous end joining (NHEJ) eliminates DNA double-strand breaks (DSBs) by direct ligation. NHEJ involves binding of the KU heterodimer to double-stranded DNA ends, recruitment of DNA-PKcs (MRX complex in yeast), processing of ends, and recruitment of the DNA ligase IV (LIG4)-XRCC4 complex, which brings about ligation. A recent study shows that bacteria accomplish NHEJ using just two proteins (Ku and DNA ligase), whereas eukaryotes require many factors. NHEJ repairs DSBs at all stages of the cell cycle, bringing about the ligation of two DNA DSBs without the need for sequence homology, and so is error-prone.
